Organism: Musa acuminata
Source: MapMan bin assignment (PLAZA 5.0)

Genes assigned to this bin (3):
- Ma09_g22180
- Ma08_g25330
- Ma04_g13510

MapMan bin: Protein biosynthesis > translation initiation > Pre-Initiation Complex (PIC) module > eIF2 Met-tRNA binding factor activity > eIF2-GTP hydrolysis activating factor (eIF5)
Identifier: 17.4.1.2.2
Parent bin: Protein biosynthesis > translation initiation > Pre-Initiation Complex (PIC) module > eIF2 Met-tRNA binding factor activity
